Pathway: Glutathione metabolism - Helicoverpa armigera (cotton bollworm)
KEGG pathway haw00480
Organism: Helicoverpa armigera (cotton bollworm) (Eukaryotes > Animals > Insects > Lepidoptera)
Projected from a reference pathway through KEGG orthologs, so not all of it need apply to this organism.
Class: Metabolism > Metabolism of other amino acids

## Glutathione biosynthesis, glutamate => glutathione (module M00118, complete in this genome)
(1) L-Glutamate => gamma-L-Glutamyl-L-cysteine. ATP + L-Glutamate + L-Cysteine <=> ADP + Orthophosphate + gamma-L-Glutamyl-L-cysteine (R00894, EC 6.3.2.2). Catalysed by glutamate---cysteine ligase catalytic subunit: Gclc (110373042); glutamate---cysteine ligase regulatory subunit: Gclm (110381446).
(2) gamma-L-Glutamyl-L-cysteine => Glutathione. ATP + gamma-L-Glutamyl-L-cysteine + Glycine <=> ADP + Orthophosphate + Glutathione (R00497, EC 6.3.2.3). Catalysed by glutathione synthase: 110381962.

## Further reactions
5-Oxoproline => L-Glutamate. ATP + 5-Oxoproline + 2 H2O <=> ADP + Orthophosphate + L-Glutamate (R00251, EC 3.5.2.9). Catalysed by 5-oxoprolinase (ATP-hydrolysing): 110381730.
Glutathione => Cys-Gly + L-Glutamate. Glutathione + H2O <=> Cys-Gly + L-Glutamate (R00494, EC 3.4.19.13). Catalysed by gamma-glutamyltranspeptidase / glutathione hydrolase: 110382221; gamma-glutamyltranspeptidase / glutathione hydrolase / leukotriene-C4 hydrolase: 110372805, 110374759.
Cys-Gly => Glycine + L-Cysteine. Cys-Gly + H2O <=> L-Cysteine + Glycine (R00899, EC 3.4.11.1, 3.4.11.2). Catalysed by leucyl aminopeptidase: Dip-B (110378622), 110380779; aminopeptidase N: 110376037, Apn3 (110378006), superdeath (110378007), Apn1 (110378013), Apn2 (110378026), 110378028, 110378030, 110381688; cytosol aminopeptidase: S-Lap (110374531), 110377888.
Glutathione + L-Amino acid => (5-L-Glutamyl)-L-amino acid + Cys-Gly. Glutathione + L-Amino acid <=> Cys-Gly + (5-L-Glutamyl)-L-amino acid (R01262, EC 2.3.2.2). Catalysed by gamma-glutamyltranspeptidase / glutathione hydrolase: 110382221; gamma-glutamyltranspeptidase / glutathione hydrolase / leukotriene-C4 hydrolase: 110372805, 110374759.
Glutathione => Glutathione disulfide. Insulin + 2 Glutathione <=> Reduced insulin + Glutathione disulfide (R02824, EC 1.8.4.2). Catalysed by protein-disulfide reductase (glutathione): 110376796.
RX + Glutathione => R-S-Glutathione. RX + Glutathione <=> Halide + R-S-Glutathione (R03522, EC 2.5.1.18). Catalysed by prostaglandin-H2 D-isomerase / glutathione transferase: 110373211, 110373300.
R-S-Glutathione => R-S-Cysteinylglycine + L-Glutamate. R-S-Glutathione + H2O <=> R-S-Cysteinylglycine + L-Glutamate (R03916, EC 2.3.2.2). Catalysed by gamma-glutamyltranspeptidase / glutathione hydrolase: 110382221; gamma-glutamyltranspeptidase / glutathione hydrolase / leukotriene-C4 hydrolase: 110372805, 110374759.
R-S-Cysteinylglycine => S-Substituted L-cysteine + Glycine. R-S-Cysteinylglycine + H2O <=> S-Substituted L-cysteine + Glycine (R04951, EC 3.4.11.1, 3.4.11.2). Catalysed by leucyl aminopeptidase: Dip-B, 110380779; aminopeptidase N: 110376037, Apn3, superdeath, Apn1, Apn2, 110378028, 110378030, 110381688; cytosol aminopeptidase: S-Lap, 110377888.
Glutathione => Glutathione disulfide. Protein dithiol + Glutathione disulfide <=> Protein disulfide + 2 Glutathione (R03915, EC 1.8.4.2). Catalysed by protein-disulfide reductase (glutathione): 110376796.
Glutathione <=> Cys-Gly + 5-Oxoproline (R11861, EC 4.3.2.7). Catalysed by glutathione-specific gamma-glutamylcyclotransferase: 110373724, 126054036.
Glutathione => Glutathione disulfide. 2 Glutathione + ROOH <=> Glutathione disulfide + H2O + ROH (R12578, EC 1.11.1.27). Catalysed by peroxiredoxin 6: Prx6a (110373881).
Spermidine => Spermine. S-Adenosylmethioninamine + Spermidine <=> 5'-Methylthioadenosine + Spermine (R02869, EC 2.5.1.22). Catalysed by spermine synthase: Sms (110374554).
Tryparedoxin => Tryparedoxin disulfide. 2'-Deoxyribonucleoside diphosphate + Tryparedoxin disulfide + H2O <=> Ribonucleoside diphosphate + Tryparedoxin (R08363, EC 1.17.4.1). Catalysed by ribonucleoside-diphosphate reductase subunit M1: RnrL (110371668); ribonucleoside-diphosphate reductase subunit M2: RnrS (126053581).
Trypanothione => Trypanothione disulfide. 2'-Deoxyribonucleoside diphosphate + Trypanothione disulfide + H2O <=> Ribonucleoside diphosphate + Trypanothione (R08364, EC 1.17.4.1). Catalysed by ribonucleoside-diphosphate reductase subunit M1: RnrL; ribonucleoside-diphosphate reductase subunit M2: RnrS.
NADP+ => NADPH. 6-Phospho-D-gluconate + NADP+ <=> D-Ribulose 5-phosphate + CO2 + NADPH + H+ (R01528, EC 1.1.1.44). Catalysed by 6-phosphogluconate dehydrogenase: Pgd (110382514).
NADP+ => NADPH. beta-D-Glucose 6-phosphate + NADP+ <=> D-Glucono-1,5-lactone 6-phosphate + NADPH + H+ (R02736, EC 1.1.1.363, 1.1.1.49). Catalysed by glucose-6-phosphate 1-dehydrogenase: Zw (110371031).
L-Ornithine => Putrescine. L-Ornithine <=> Putrescine + CO2 (R00670, EC 4.1.1.17). Catalysed by ornithine decarboxylase: 110377643.
Putrescine => Spermidine. S-Adenosylmethioninamine + Putrescine <=> 5'-Methylthioadenosine + Spermidine (R01920, EC 2.5.1.16). Catalysed by spermidine synthase: SpdS (110384371).
Cadaverine => Aminopropylcadaverine. S-Adenosylmethioninamine + Cadaverine <=> 5'-Methylthioadenosine + Aminopropylcadaverine (R08359, EC 2.5.1.16). Catalysed by spermidine synthase: SpdS.

## Modules complete in this genome
Glutathione biosynthesis, glutamate => glutathione (M00118)
